Pathway: Base excision repair - Sphingomonas psychrotolerans
KEGG pathway sphc03410
Organism: Sphingomonas psychrotolerans (Prokaryotes > Bacteria > Alphaproteobacteria > Sphingomonas)
The steps and any description are KEGG's general ones. This genome's genes are matched to them by orthology.
Class: Genetic Information Processing > Replication and repair

Base excision repair (BER) is the predominant DNA damage repair pathway for the processing of small base lesions, derived from oxidation and alkylation damages. BER is normally defined as DNA repair initiated by lesion-specific DNA glycosylases and completed by either of the two sub-pathways: short-patch BER where only one nucleotide is replaced and long-patch BER where 2-13 nucleotides are replaced. Each sub-pathway of BER relies on the formation of protein complexes that assemble at the site of the DNA lesion and facilitate repair in a coordinated fashion. This process of complex formation appears to provide an increase in specificity and efficiency to the BER pathway, thereby facilitating the maintenance of genome integrity by preventing the accumulation of highly toxic repair intermediates.

## Genes
CVN68_12875: endonuclease [K10773; EC 3.2.2.-, 4.2.99.18]
CVN68_12870: uracil-DNA glycosylase [K03648; EC 3.2.2.27]
CVN68_16735: A/G-specific adenine glycosylase [K03575; EC 3.2.2.31]
CVN68_22100: DNA-formamidopyrimidine glycosylase [K10563; EC 3.2.2.23, 4.2.99.18]
CVN68_12100: DNA glycosylase [K01247; EC 3.2.2.21]
CVN68_04640: DNA-3-methyladenine glycosylase I [K01246; EC 3.2.2.20]
CVN68_05445: uracil-DNA glycosylase [K21929; EC 3.2.2.27]
CVN68_13060: uracil-DNA glycosylase [K21929; EC 3.2.2.27]
xth (CVN68_07835): exodeoxyribonuclease III [K01142; EC 3.1.11.2]
CVN68_15475: exodeoxyribonuclease III [K01142; EC 3.1.11.2]
xth (CVN68_17725): exodeoxyribonuclease III [K01142; EC 3.1.11.2]
xth (CVN68_22880): exodeoxyribonuclease III [K01142; EC 3.1.11.2]
CVN68_16665: DNA polymerase I [K02335; EC 2.7.7.7]
recJ (CVN68_02310): single-stranded-DNA-specific exonuclease RecJ [K07462; EC 3.1.-.-]
CVN68_17935: DNA ligase (NAD(+)) LigA [K01972; EC 6.5.1.2]
CVN68_14075: hypothetical protein
